Lipoprotein biosynthesis (diacylglyceryl transfer) in Methylorubrum extorquens AM1

Class: Protein modification. Proteins placed by automatic annotation (unreviewed entries).

Member: phosphatidylglycerol--prolipoprotein diacylglyceryl transferase (EC 2.5.1.145). Genes: lgt (MexAM1_META1p3091, C5AW02)
  L-cysteinyl-[prolipoprotein] + a 1,2-diacyl-sn-glycero-3-phospho-(1'-sn-glycerol) = an S-1,2-diacyl-sn-glyceryl-L-cysteinyl-[prolipoprotein] + sn-glycerol 1-phosphate + H(+) [RHEA:56712]
